UMP biosynthesis via salvage pathway in Cyclonatronum proteinivorum

Class: Pyrimidine metabolism. Proteins placed by automatic annotation (unreviewed entries).

Sub-pathway: UMP from uracil
Step 1 of 1: uracil phosphoribosyltransferase (EC 2.4.2.9). Genes: upp (CYPRO_1701, A0A345UKF0)
  UMP + diphosphate = 5-phospho-alpha-D-ribose 1-diphosphate + uracil [RHEA:13017]

Sub-pathway: UMP from uridine
Step 1 of 1: uridine/cytidine kinase (EC 2.7.1.48). Genes: udk (CYPRO_2228, A0A345ULX4)
  cytidine + ATP = CMP + ADP + H(+) [RHEA:24674]
  uridine + ATP = UMP + ADP + H(+) [RHEA:16825]
